Pyridoxal 5'-phosphate biosynthesis

Organism: Arachis hypogaea
Source: Plant Reactome R-AHY-1119594; GO: pyridoxal 5'-phosphate biosynthetic process (GO:0042823)

Inferred computationally, by protein orthology, from the curated rice pathway; names of forms and residue numbers follow that pathway's proteins.

Parent pathway: Cofactor biosyntheses

Steps (the source gives no order):

(1) 1-deoxy-D-xylulose-5-phosphate synthase
Reaction: D-glyceraldehyde-3-phosphate + PYR → 1-deoxy-D-xylulose 5-phosphate + CO2
Takes place in: cytosol
Catalysed by: 1-deoxy-D-xylulose-5-phosphate synthase, 1-deoxy-D-xylulose-5-phosphate synthase activity (EC 2.2.1.7)
Where:
  D-glyceraldehyde-3-phosphate = glyceraldehyde 3-phosphate
  PYR = pyruvate
  1-deoxy-D-xylulose-5-phosphate synthase = any of Homologues of transketolase (LOC_OS05G33840.1), Homologues of transketolase (LOC_OS06G05100.1)
  Homologues of transketolase (LOC_OS05G33840.1) = any of LOC112741103, LOC112723032, arahy.Tifrunner.gnm2.ann2.Ah04g031700, LOC112704968
  Homologues of transketolase (LOC_OS06G05100.1) = any of LOC112707858, LOC112769180
Leads on, in another pathway, to: 2-C-methyl-D-erythritol-4-phosphate+NADP+->1-deoxy-D-xylulose 5-phosphate+NADPH (in Methylerythritol phosphate pathway)

(2) pyridoxal 5'-phosphate synthase
Reaction: PDXP + O2 → H2O2 + PXLP
Takes place in: cytosol
Catalysed by: pyridoxal 5'-phosphate synthase, pyridoxamine phosphate oxidase activity (EC 1.4.3.5)
Where:
  PDXP = pyridoxine 5'-phosphate
  PXLP = pyridoxal 5'-phosphate(2-)
  pyridoxal 5'-phosphate synthase = any of Homologues of pyridoxamine 5'-phosphate oxidase family protein (LOC_OS03G02450.1), Homologues of pyridoxamine 5'-phosphate oxidase family protein (LOC_OS02G05500.1), Homologues of pyridoxamine 5'-phosphate oxidase family protein (LOC_OS10G23120.1)
  Homologues of pyridoxamine 5'-phosphate oxidase family protein (LOC_OS03G02450.1) = any of LOC112708073, LOC112726522
  Homologues of pyridoxamine 5'-phosphate oxidase family protein (LOC_OS02G05500.1) = any of LOC112779553, arahy.Tifrunner.gnm2.ann2.Ah09g004000
  Homologues of pyridoxamine 5'-phosphate oxidase family protein (LOC_OS10G23120.1) = any of LOC112762710, LOC112706214

Genes (12): LOC112704968, LOC112706214, LOC112707858, LOC112708073, LOC112723032, LOC112726522, LOC112741103, LOC112762710, LOC112769180, LOC112779553, arahy.Tifrunner.gnm2.ann2.Ah04g031700, arahy.Tifrunner.gnm2.ann2.Ah09g004000